A KEGG organism pathway
Organism: Halorubrum ruber (Prokaryotes > Archaea > Methanobacteriota > Halorubrum)
Derived from the reference map by orthology, which does not show that the pathway is active here.

## Reactions
(3S)-3-Hydroxyadipyl-CoA => 3-Oxoadipyl-CoA. (3S)-3-Hydroxyadipyl-CoA + NAD+ <=> 3-Oxoadipyl-CoA + NADH + H+ (R06941, EC 1.1.1.157). Catalysed by 3-hydroxybutyryl-CoA dehydrogenase: J7656_02845.
Phenylpyruvate <=> L-Phenylalanine. L-Phenylalanine + 2-Oxoglutarate <=> Phenylpyruvate + L-Glutamate (R00694, EC 2.6.1.1, 2.6.1.9). Catalysed by aspartate aminotransferase: J7656_08010, J7656_11165; histidinol-phosphate aminotransferase: J7656_09015.
2-Phenylacetamide => Phenylacetic acid. 2-Phenylacetamide + H2O <=> Phenylacetic acid + Ammonia (R02540, EC 3.5.1.4). Catalysed by amidase: J7656_04470.
L-Phenylalanine => 2-Phenylacetamide. L-Phenylalanine + Oxygen <=> 2-Phenylacetamide + CO2 (R00698, EC 1.11.1.21). Catalysed by catalase-peroxidase: katG (J7656_00500).

The pathway described above: Phenylalanine metabolism - Halorubrum ruber
KEGG pathway hss00360
Class: Metabolism > Amino acid metabolism
